MapMan bin: Photosynthesis > photorespiration > hydroxypyruvate reductase activities > non-peroxisomal hydroxypyruvate reductase (HPR)
Species: Solanum tuberosum
Database: MapMan bin assignment (PLAZA 5.0)
Identifier: 1.3.6.2
Parent bin: Photosynthesis > photorespiration > hydroxypyruvate reductase activities

Genes assigned to this bin (4):
- PGSC0003DMG400022729
- LOC102591611 (hydroxyphenylpyruvate reductase-like)
- LOC102591956 (hydroxyphenylpyruvate reductase-like)
- LOC102597677 (glyoxylate/hydroxypyruvate reductase HPR3-like)
